LPS lipid A biosynthesis in Oceanibacterium hippocampi

Class: Bacterial outer membrane biogenesis. Proteins placed by automatic annotation (unreviewed entries).

Member: glucosamine-1-phosphate N-acetyltransferase (EC 2.3.1.157); UDP-N-acetylglucosamine diphosphorylase (EC 2.7.7.23). Genes: glmU_2 (OCH7691_02467, A0A1Y5T8X2)
  alpha-D-glucosamine 1-phosphate + acetyl-CoA = N-acetyl-alpha-D-glucosamine 1-phosphate + CoA + H(+) [RHEA:13725]
  N-acetyl-alpha-D-glucosamine 1-phosphate + UTP + H(+) = UDP-N-acetyl-alpha-D-glucosamine + diphosphate [RHEA:13509]
Member: UDP-3-O-(3-hydroxymyristoyl)glucosamine N-acyltransferase (EC 2.3.1.191). Genes: lpxD (OCH7691_02283, A0A1Y5T2H7)
  a UDP-3-O-[(3R)-3-hydroxyacyl]-alpha-D-glucosamine + a (3R)-hydroxyacyl-[ACP] = a UDP-2-N,3-O-bis[(3R)-3-hydroxyacyl]-alpha-D-glucosamine + holo-[ACP] + H(+) [RHEA:53836]
Member: lipid-A-disaccharide synthase (EC 2.4.1.182). Genes: lpxB (OCH7691_02287, A0A1Y5T2U0)
  a lipid X + a UDP-2-N,3-O-bis[(3R)-3-hydroxyacyl]-alpha-D-glucosamine = a lipid A disaccharide + UDP + H(+) [RHEA:67828]
